Histidine metabolism in Leeuwenhoekiella marinoflava DSM 3653
Subsystem of EMBL GEMs Leeuwenhoekiella marinoflava DSM 3653, a genome-scale metabolic model of Leeuwenhoekiella marinoflava DSM 3653. It holds 11 reactions and 10 genes.
The model file names no subsystems; reactions are grouped by the subsystem or pathway that their identifiers have in BiGG, VMH, KEGG or MetaCyc, so a group may be only a fragment of its pathway.

1. Allantoate amidinohydrolase  reversible, EC 3.5.3.4
   Allantoate + H2O <-> (-)-Ureidoglycolate + Urea  (cytosol)

2. Phosphoribosylpyrophosphate synthetase, EC 2.7.6.1
   ATP + Alpha-D-Ribose 5-phosphate <-> AMP + H+ + 5-Phospho-alpha-D-ribose 1-diphosphate  (cytosol)
   Genes: WP_073100511.1 or WP_073101104.1

3. ATP phosphoribosyltransferase, EC 2.4.2.17
   ATP + 5-Phospho-alpha-D-ribose 1-diphosphate -> Diphosphate + 1-(5-Phosphoribosyl)-ATP  (cytosol)
   Genes: WP_073098302.1

4. Phosphoribosyl-ATP pyrophosphatase, EC 3.6.1.31
   H2O + 1-(5-Phosphoribosyl)-ATP -> H+ + Diphosphate + 1-(5-Phosphoribosyl)-AMP  (cytosol)
   Genes: WP_073098228.1 or WP_073098240.1

5. Phosphoribosyl-AMP cyclohydrolase, EC 3.5.4.19
   H2O + 1-(5-Phosphoribosyl)-AMP -> 1-(5-Phosphoribosyl)-5-[(5-phosphoribosylamino)methylideneamino]imidazole-4-carboxamide  (cytosol)
   Genes: WP_073098228.1 or WP_073098240.1

6. 1-(5-phosphoribosyl)-5-[(5-phosphoribosylamino)methylideneamino)imidazole-4-carboxamide isomerase, EC 5.3.1.16
   1-(5-Phosphoribosyl)-5-[(5-phosphoribosylamino)methylideneamino]imidazole-4-carboxamide <-> 5-[(5-phospho-1-deoxyribulos-1-ylamino)methylideneamino]-1-(5-phosphoribosyl)imidazole-4-carboxamide  (cytosol)
   Genes: WP_073098234.1

7. Imidazole-glycerol-3-phosphate synthase, EC 4.1.3.-
   L-Glutamine + 5-[(5-phospho-1-deoxyribulos-1-ylamino)methylideneamino]-1-(5-phosphoribosyl)imidazole-4-carboxamide -> 5-Amino-1-(5-Phospho-D-ribosyl)imidazole-4-carboxamide + D-erythro-1-(Imidazol-4-yl)glycerol 3-phosphate + L-Glutamate + H+  (cytosol)
   Genes: WP_073098238.1

8. Imidazoleglycerol-phosphate dehydratase, EC 4.2.1.19
   D-erythro-1-(Imidazol-4-yl)glycerol 3-phosphate -> H2O + 3-(Imidazol-4-yl)-2-oxopropyl phosphate  (cytosol)
   Genes: WP_073098232.1

9. Histidinol-phosphate transaminase, EC 2.6.1.9
   L-Glutamate + 3-(Imidazol-4-yl)-2-oxopropyl phosphate -> 2-Oxoglutarate + L-Histidinol phosphate  (cytosol)
   Genes: WP_073098230.1 or WP_073100839.1

10. Histidinol-phosphatase, EC 3.1.3.15
   H2O + L-Histidinol phosphate -> L-Histidinol + Phosphate  (cytosol)
   Genes: WP_073098232.1

11. Histidinol dehydrogenase, EC 1.1.1.23
   H2O + L-Histidinol + 2 Nicotinamide adenine dinucleotide -> 3 H+ + L-Histidine + 2 Nicotinamide adenine dinucleotide - reduced  (cytosol)
   Genes: WP_073098228.1